A KEGG organism pathway
Organism: Chlorobium chlorochromatii (Prokaryotes > Bacteria > Chlorobiota > Chlorobium)
The steps and any description are KEGG's general ones. This genome's genes are matched to them by orthology.

Reactions
  L-Glutamate => L-Glutamyl 5-phosphate. ATP + L-Glutamate <=> ADP + L-Glutamyl 5-phosphate (R00239, EC 2.7.2.11). Catalysed by glutamate 5-kinase: Cag_1096.
  L-Glutamyl 5-phosphate => L-Glutamate 5-semialdehyde. L-Glutamate 5-semialdehyde + Orthophosphate + NADP+ <=> L-Glutamyl 5-phosphate + NADPH + H+ (R03313, EC 1.2.1.41). Catalysed by glutamate-5-semialdehyde dehydrogenase: Cag_1102.

Name of this pathway: Carbapenem biosynthesis - Chlorobium chlorochromatii
KEGG pathway cch00332
Class: Metabolism > Biosynthesis of other secondary metabolites

Carbapenems are broad-spectrum beta-lactam antibiotics, which are often considered as the antibiotics of last resort. A naturally occurring carbapenem, thienamycin, was first discovered in Streptomyces cattleya. This diagram shows how a simple carbapenem, carbapenem-3-carboxylate, is synthesized from malonyl-CoA and pyrroline-5-carboxylate. For structurally complex carbapenems, such as thienamycin, olivanic acid, epi-thienamycin and carbapenems of the OA-6129 group, uncertainty remains about the mechanism and timing for the inversion of the C-5 carbapenam bridgehead, the desaturation of the C-2/C-3 bond and the attachment of the C-2 and C-6 side chains.
